# Il7
Organism: Mus musculus (translated from human by orthology)
Identifier: P10168
Protein name: Interleukin-7

Regulation collected from pathway and interaction resources:
Signalling regulators without a cited paper, each inhibits Il7: Calca, Ifng, Il2 [Wang]
Signalling regulators without a cited paper, each activates Il7: Cd28, Cd40 [Wang]
Irf1 (Interferon regulatory factor 1) induces transcription of Il7 [CytReg, ExTRI; PMID 15226432, 9164960]
Irf2 (Interferon regulatory factor 2) represses transcription of Il7 [CytReg, ExTRI; PMID 15226432]
Irf4 (Interferon regulatory factor 4) represses transcription of Il7 [CytReg; PMID 22698399]
Myb induces transcription of Il7 [TRRUST, DoRothEA confidence D; PMID 11675351]
Spib (Transcription factor Spi-B) induces transcription of Il7 [CytReg; PMID 22698399]